MapMan bin: RNA processing > pre-RNA splicing > U2-type-intron-specific major spliceosome > U4/U6 small nuclear ribonucleoprotein particle (snRNP)
Species: Cucumis sativus
Database: MapMan bin assignment (MapMan store resource 536)
Identifier: 16.1.1.3
Parent bin: RNA processing > pre-RNA splicing > U2-type-intron-specific major spliceosome
Child terms with annotated genes: RNA processing > pre-RNA splicing > U2-type-intron-specific major spliceosome > U4/U6 small nuclear ribonucleoprotein particle (snRNP) > protein factor (PRPF3) (1); RNA processing > pre-RNA splicing > U2-type-intron-specific major spliceosome > U4/U6 small nuclear ribonucleoprotein particle (snRNP) > protein factor (PRPF4) (1); RNA processing > pre-RNA splicing > U2-type-intron-specific major spliceosome > U4/U6 small nuclear ribonucleoprotein particle (snRNP) > protein factor (PRPF31) (1); RNA processing > pre-RNA splicing > U2-type-intron-specific major spliceosome > U4/U6 small nuclear ribonucleoprotein particle (snRNP) > protein factor (NHP2L1/SNU13) (2)

RNA processing > pre-RNA splicing > U2-type-intron-specific major spliceosome > U4/U6 small nuclear ribonucleoprotein particle (snRNP) > protein factor (PRPF3) (1):
- csav3_5g006530

RNA processing > pre-RNA splicing > U2-type-intron-specific major spliceosome > U4/U6 small nuclear ribonucleoprotein particle (snRNP) > protein factor (PRPF4) (1):
- csav3_6g036200

RNA processing > pre-RNA splicing > U2-type-intron-specific major spliceosome > U4/U6 small nuclear ribonucleoprotein particle (snRNP) > protein factor (PRPF31) (1):
csav3_5g031650

RNA processing > pre-RNA splicing > U2-type-intron-specific major spliceosome > U4/U6 small nuclear ribonucleoprotein particle (snRNP) > protein factor (NHP2L1/SNU13) (2):
- csav3_1g006340
- csav3_2g002790
